L-histidine biosynthesis in Haloarcula japonica DSM 6131

Class: Amino-acid biosynthesis. Proteins placed by automatic annotation (unreviewed entries).

Sub-pathway: L-histidine from 5-phospho-alpha-D-ribose 1-diphosphate
Step 1 of 9: ATP phosphoribosyltransferase (EC 2.4.2.17). Genes: hisG (C444_00627, M0LQU5)
  1-(5-phospho-beta-D-ribosyl)-ATP + diphosphate = 5-phospho-alpha-D-ribose 1-diphosphate + ATP [RHEA:18473]
Step 2 of 9: phosphoribosyl-ATP diphosphatase (EC 3.6.1.31). Genes: hisE (C444_03382, M0LK60)
  1-(5-phospho-beta-D-ribosyl)-ATP + H2O = 1-(5-phospho-beta-D-ribosyl)-5'-AMP + diphosphate + H(+) [RHEA:22828]
Step 3 of 9: phosphoribosyl-AMP cyclohydrolase (EC 3.5.4.19). Genes: hisI (C444_01941, M0LKX1)
  1-(5-phospho-beta-D-ribosyl)-5'-AMP + H2O = 1-(5-phospho-beta-D-ribosyl)-5-[(5-phospho-beta-D-ribosylamino)methylideneamino]imidazole-4-carboxamide [RHEA:20049]
Step 4 of 9: 1-(5-phosphoribosyl)-5-[(5-phosphoribosylamino)methylideneamino]imidazole-4-carboxamide isomerase (EC 5.3.1.16). Genes: hisA (C444_01911, M0LL46)
  1-(5-phospho-beta-D-ribosyl)-5-[(5-phospho-beta-D-ribosylamino)methylideneamino]imidazole-4-carboxamide = 5-[(5-phospho-1-deoxy-D-ribulos-1-ylimino)methylamino]-1-(5-phospho-beta-D-ribosyl)imidazole-4-carboxamide [RHEA:15469]
Step 5 of 9: imidazole glycerol-phosphate synthase (EC 4.3.2.10). Genes: hisF (C444_06746, M0LLK5)
  5-[(5-phospho-1-deoxy-D-ribulos-1-ylimino)methylamino]-1-(5-phospho-beta-D-ribosyl)imidazole-4-carboxamide + L-glutamine = D-erythro-1-(imidazol-4-yl)glycerol 3-phosphate + 5-amino-1-(5-phospho-beta-D-ribosyl)imidazole-4-carboxamide + L-glutamate + H(+) [RHEA:24793]
Step 5 of 9: imidazole glycerol-phosphate synthase (EC 4.3.2.10); glutaminase (EC 3.5.1.2). Genes: hisH (C444_00827, M0LQY5)
  5-[(5-phospho-1-deoxy-D-ribulos-1-ylimino)methylamino]-1-(5-phospho-beta-D-ribosyl)imidazole-4-carboxamide + L-glutamine = D-erythro-1-(imidazol-4-yl)glycerol 3-phosphate + 5-amino-1-(5-phospho-beta-D-ribosyl)imidazole-4-carboxamide + L-glutamate + H(+) [RHEA:24793]
  L-glutamine + H2O = L-glutamate + NH4(+) [RHEA:15889]
Step 6 of 9: imidazoleglycerol-phosphate dehydratase (EC 4.2.1.19). Genes: hisB (C444_01796, M0LM98)
  D-erythro-1-(imidazol-4-yl)glycerol 3-phosphate = 3-(imidazol-4-yl)-2-oxopropyl phosphate + H2O [RHEA:11040]
Step 7 of 9: histidinol-phosphate transaminase (EC 2.6.1.9). Genes: hisC (C444_12647, M0L7Q9)
  L-histidinol phosphate + 2-oxoglutarate = 3-(imidazol-4-yl)-2-oxopropyl phosphate + L-glutamate [RHEA:23744]
Step 8 of 9: histidinol-phosphatase (EC 3.1.3.15). Genes: C444_17262 (M0L580)
  L-histidinol phosphate + H2O = L-histidinol + phosphate [RHEA:14465]
Step 9 of 9: histidinol dehydrogenase (EC 1.1.1.23). Genes: hisD (C444_13162, M0LCR4)
  L-histidinol + 2 NAD(+) + H2O = L-histidine + 2 NADH + 3 H(+) [RHEA:20641]
